TRIUR3_09546 targets
Triticum urartu, PlantRegMap

Method: promoter scan with the factor's binding motif, no further support

Genes with the motif in their promoter (188):
EPlTURG00000000152, EPlTURG00000000326, EPlTURG00000000423, EPlTURG00000000601, EPlTURG00000000709, EPlTURG00000000776, EPlTURG00000000829, EPlTURG00000000893, EPlTURG00000000908, EPlTURG00000001054, EPlTURG00000001115, EPlTURG00000001212, EPlTURG00000001360, EPlTURG00000001426, EPlTURG00000001633, EPlTURG00000001877, EPlTURG00000002057, EPlTURG00000002292, EPlTURG00000002363, EPlTURG00000002394, EPlTURG00000002436, TRIUR3_00262, TRIUR3_00592, TRIUR3_00852, TRIUR3_00913,
TRIUR3_00976, TRIUR3_01085, TRIUR3_01548, TRIUR3_01656, TRIUR3_01708, TRIUR3_01812, TRIUR3_02038, TRIUR3_02202, TRIUR3_02217, TRIUR3_02733, TRIUR3_02880, TRIUR3_03302, TRIUR3_03663, TRIUR3_03729, TRIUR3_03745, TRIUR3_03904, TRIUR3_04031, TRIUR3_04432, TRIUR3_04498, TRIUR3_05167, TRIUR3_05339, TRIUR3_05364, TRIUR3_05511, TRIUR3_05885, TRIUR3_06028,
TRIUR3_06648, TRIUR3_06775, TRIUR3_06946, TRIUR3_07141, TRIUR3_07178, TRIUR3_07557, TRIUR3_07564, TRIUR3_07565, TRIUR3_07667, TRIUR3_07696, TRIUR3_07770, TRIUR3_07826, TRIUR3_08075, TRIUR3_08301, TRIUR3_08334, TRIUR3_08408, TRIUR3_08681, TRIUR3_08682, TRIUR3_08757, TRIUR3_09218, TRIUR3_09535, TRIUR3_09838, TRIUR3_09886, TRIUR3_09949, TRIUR3_10048,
TRIUR3_10446, TRIUR3_10661, TRIUR3_10831, TRIUR3_11364, TRIUR3_11450, TRIUR3_11562, TRIUR3_11693, TRIUR3_12061, TRIUR3_12073, TRIUR3_12483, TRIUR3_12514, TRIUR3_12541, TRIUR3_12653, TRIUR3_12710, TRIUR3_12937, TRIUR3_13136, TRIUR3_13319, TRIUR3_15214, TRIUR3_15429, TRIUR3_15504, TRIUR3_15750, TRIUR3_15838, TRIUR3_15899, TRIUR3_15955, TRIUR3_16079,
TRIUR3_16186, TRIUR3_16234, TRIUR3_16336, TRIUR3_16508, TRIUR3_16610, TRIUR3_16803, TRIUR3_17205, TRIUR3_17318, TRIUR3_17347, TRIUR3_17399, TRIUR3_17512, TRIUR3_17526, TRIUR3_17567, TRIUR3_18069, TRIUR3_18243, TRIUR3_18996, TRIUR3_19194, TRIUR3_19366, TRIUR3_19414, TRIUR3_19638, TRIUR3_19885, TRIUR3_20621, TRIUR3_20671, TRIUR3_20714, TRIUR3_20969,
TRIUR3_20984, TRIUR3_21052, TRIUR3_21296, TRIUR3_21378, TRIUR3_21709, TRIUR3_21774, TRIUR3_21805, TRIUR3_22049, TRIUR3_22162, TRIUR3_22545, TRIUR3_22642, TRIUR3_22819, TRIUR3_22826, TRIUR3_23187, TRIUR3_23325, TRIUR3_23357, TRIUR3_23474, TRIUR3_23903, TRIUR3_24126, TRIUR3_24516, TRIUR3_24564, TRIUR3_24690, TRIUR3_24785, TRIUR3_25657, TRIUR3_25787,
TRIUR3_26621, TRIUR3_26724, TRIUR3_26757, TRIUR3_26969, TRIUR3_27030, TRIUR3_27101, TRIUR3_27388, TRIUR3_27623, TRIUR3_27922, TRIUR3_27957, TRIUR3_27981, TRIUR3_28441, TRIUR3_28573, TRIUR3_28951, TRIUR3_29079, TRIUR3_29135, TRIUR3_29194, TRIUR3_29235, TRIUR3_29239, TRIUR3_29471, TRIUR3_29980, TRIUR3_30056, TRIUR3_30102, TRIUR3_30220, TRIUR3_30807,
TRIUR3_30880, TRIUR3_31200, TRIUR3_31803, TRIUR3_31858, TRIUR3_32166, TRIUR3_32209, TRIUR3_32579, TRIUR3_32702, TRIUR3_32947, TRIUR3_32963, TRIUR3_33362, TRIUR3_33400, TRIUR3_33799
